Carbohydrate-active enzymes of one genome, by CAZy family (locus or protein name [GenBank protein]).
Glycoside Hydrolases (GH) in 34 proteins; GlycosylTransferases (GT) in 47 proteins; Carbohydrate Esterases (CE) in 16 proteins; Carbohydrate-Binding Modules (CBM) in 7 proteins

GH3 (1): MULP_00500 (LpqI) [AGC60596.1]
GH5 (1): MULP_01685 [AGC61617.1]
GH6 (1): MULP_00090 (CelA) [AGC60227.1]
GH13 (3): MULP_04237 (GlgE) [AGC63819.1]; MULP_03244 (TreY) [AGC62957.1]; MULP_00302 (TreS) [AGC60424.1]
GH15 (1): MULP_03972 (fragment) [AGC63582.1]
GH16 (2): MULP_00571 [AGC60662.1]; MULP_02669 [AGC62469.1]
GH18 (1): MULP_02181 [AGC62063.1]
GH29 (1): MULP_02610 [AGC62415.1]
GH38 (1): MULP_01104 [AGC61115.1]
GH57 (1): MULP_01836 [AGC61750.1]
GH65 (2): MULP_03356 (Otsb1) [AGC63058.1]; MULP_01284 [AGC61271.1]
GH65+CBM32 (1): MULP_02077 (fragment) [AGC61970.1]
GH76 (1): MULP_00660 [AGC60736.1]
GH77 (1): MULP_02408 (MalQ) [AGC62240.1]
GH92 (1): MULP_01071 [AGC61085.1]
GH178 (1): MULP_02911 (fragment) [AGC62656.1]
GH183 (2): MULP_02313 [AGC62168.1]; MULP_05499 [AGC64918.1]
GHnc (9): MULP_04679 (LpqU) [AGC64192.1]; MULP_04385 [AGC63953.1]; MULP_02530 [AGC62352.1]; MULP_04035 (RpfE) [AGC63639.1]; MULP_04695 (RpfB) [AGC64208.1]; MULP_05736 [AGC65110.1]; MULP_04135 [AGC63731.1]; MULP_02873 [AGC62627.1]; MULP_02917 [AGC62662.1]
GT1 (4): MULP_01910 [AGC61820.1]; MULP_00133 [AGC60266.1]; MULP_02140 [AGC62028.1]; MULP_03272 (fragment) [AGC62981.1]
GT2 (12): MULP_01437 (WbbL) [AGC61396.1]; MULP_03301 [AGC63007.1]; MULP_05624 [AGC65009.1]; MULP_05394 [AGC64823.1]; MULP_05611 [AGC65000.1]; MULP_03274 [AGC62983.1]; MULP_05651 (GlfT) [AGC65035.1]; MULP_01151 [AGC61156.1]; MULP_05351 (Ppm1_2) [AGC64786.1]; MULP_02786 (Ppm1B) (fragment) [AGC62561.1]; MULP_03276 (Wbbl2) [AGC62985.1]; MULP_03287 (WcaA) [AGC62996.1]
GT4 (10): MULP_02909 [AGC62654.1]; MULP_03461 [AGC63143.1]; MULP_03061 (PimA) [AGC62794.1]; MULP_00469 [AGC60565.1]; MULP_04728 [AGC64241.1]; MULP_00833 [AGC60880.1]; MULP_00931 (PimB) [AGC60964.1]; MULP_04399 [AGC63967.1]; MULP_01835 [AGC61749.1]; MULP_02364 (fragment) [AGC62208.1]
GT20 (1): MULP_05226 (OtsA) [AGC64665.1]
GT26 (1): MULP_04716 [AGC64229.1]
GT28 (1): MULP_03417 (MurG) [AGC63103.1]
GT35 (2): MULP_02293 [AGC62152.1]; MULP_04236 (GlgP) [AGC63818.1]
GT39 (1): MULP_04705 [AGC64218.1]
GT51 (2): MULP_00064 (Pona1) [AGC60207.1]; MULP_05447 (Pona2) [AGC64871.1]
GT53 (3): MULP_05633 (EmbC) [AGC65018.1]; MULP_05635 (EmbB) [AGC65020.1]; MULP_05634 (EmbA) [AGC65019.1]
GT81 (1): MULP_04403 [AGC63971.1]
GT83 (1): MULP_03177 [AGC62899.1]
GT85 (1): MULP_05632 (AftA) [AGC65017.1]
GT87 (2): MULP_04477 [AGC64030.1]; MULP_03454 [AGC63136.1]
GT89 (1): MULP_05648 [AGC65032.1]
GT119 (2): MULP_03418 (FtsW) [AGC63104.1]; MULP_00019 (RodA) [AGC60162.1]
GTnc+GT4 (1): MULP_04719 [AGC64232.1]
CE1 (5): MULP_05646 (FbpD) [AGC65030.1]; MULP_02535 (FbpB) [AGC62357.1]; MULP_00305 (FbpC) [AGC60427.1]; MULP_04773 (Fbpc_2) [AGC64279.1]; MULP_05647 (FbpA) [AGC65031.1]
CE4 (2): MULP_04587 [AGC64118.1]; MULP_01366 [AGC61336.1]
CE5 (6): MULP_02898 [AGC62645.1]; MULP_01229 (Cut4) [AGC61228.1]; MULP_01230 (Cut3) [AGC61229.1]; MULP_03198 (Cut1) [AGC62918.1]; MULP_02677 (Cut2) (fragment) [AGC62476.1]; MULP_04078 [AGC63681.1]
CE9 (1): MULP_01340 (NagA) [AGC61315.1]
CE14 (2): MULP_04600 (McA) [AGC64131.1]; MULP_04469 (MshB) [AGC64023.1]
CBM2 (1): MULP_02876 [AGC62628.1]
CBM13 (1): MULP_04166 (fragment) [AGC63752.1]
CBM48+GH13 (3): MULP_04238 (GlgB) [AGC63820.1]; MULP_03243 (TreX) [AGC62956.1]; MULP_03245 (TreZ) [AGC62958.1]
CBM50 (1): MULP_04032 [AGC63636.1]

This is Mycobacterium liflandii 128FXT.